(R)-mevalonate degradation in Streptococcus infantis ATCC 700779

Class: Metabolic intermediate metabolism. Proteins placed by automatic annotation (unreviewed entries).

Sub-pathway: (S)-3-hydroxy-3-methylglutaryl-CoA from (R)-mevalonate
Step 1 of 1: hydroxymethylglutaryl-CoA reductase (EC 1.1.1.88). Genes: mvaA (HMPREF9423_1300, E8K1F9)
  (R)-mevalonate + 2 NAD(+) + CoA = (3S)-3-hydroxy-3-methylglutaryl-CoA + 2 NADH + 2 H(+) [RHEA:14833]
